Pathway: Folate biosynthesis - Pseudopedobacter saltans
KEGG pathway psn00790
Organism: Pseudopedobacter saltans (Prokaryotes > Bacteria > Bacteroidota > Pseudopedobacter)
Derived from the reference map by orthology, which does not show that the pathway is active here.
Class: Metabolism > Metabolism of cofactors and vitamins

## Tetrahydrofolate biosynthesis, GTP => THF (module M00126, complete in this genome)
1) GTP => Formamidopyrimidine nucleoside triphosphate. GTP + H2O <=> Formamidopyrimidine nucleoside triphosphate (R00428, EC 3.5.4.16). Catalysed by GTP cyclohydrolase IA: Pedsa_2884.
2) Formamidopyrimidine nucleoside triphosphate => 2,5-Diaminopyrimidine nucleoside triphosphate. Formamidopyrimidine nucleoside triphosphate + H2O <=> 2,5-Diaminopyrimidine nucleoside triphosphate + Formate (R05046, EC 3.5.4.16). Catalysed by GTP cyclohydrolase IA: Pedsa_2884.
3) 2,5-Diaminopyrimidine nucleoside triphosphate <=> 2,5-Diamino-6-(5'-triphosphoryl-3',4'-trihydroxy-2'-oxopentyl)-amino-4-oxopyrimidine (R05048, EC 3.5.4.16). Catalysed by GTP cyclohydrolase IA: Pedsa_2884.
4) 2,5-Diamino-6-(5'-triphosphoryl-3',4'-trihydroxy-2'-oxopentyl)-amino-4-oxopyrimidine => 7,8-Dihydroneopterin 3'-triphosphate. 7,8-Dihydroneopterin 3'-triphosphate + H2O <=> 2,5-Diamino-6-(5'-triphosphoryl-3',4'-trihydroxy-2'-oxopentyl)-amino-4-oxopyrimidine (R04639, EC 3.5.4.16). Catalysed by GTP cyclohydrolase IA: Pedsa_2884.
5) 7,8-Dihydroneopterin 3'-triphosphate => Dihydroneopterin phosphate. Reaction R04638. No gene is listed for this step.
6) Dihydroneopterin phosphate => 7,8-Dihydroneopterin. Reaction R04621. No gene is listed for this step.
* Alternative to steps 5-6: 7,8-Dihydroneopterin 3'-triphosphate => 7,8-Dihydroneopterin. 7,8-Dihydroneopterin 3'-triphosphate + 3 H2O <=> 7,8-Dihydroneopterin + 3 Orthophosphate (R04620, EC 3.1.3.1). Catalysed by alkaline phosphatase: Pedsa_1511.
7) 7,8-Dihydroneopterin => 6-(Hydroxymethyl)-7,8-dihydropterin. 7,8-Dihydroneopterin <=> Glycolaldehyde + 6-(Hydroxymethyl)-7,8-dihydropterin (R03504, EC 4.1.2.25). Catalysed by 7,8-dihydroneopterin aldolase/epimerase/oxygenase: Pedsa_1477.
8) 6-(Hydroxymethyl)-7,8-dihydropterin => 6-Hydroxymethyl-7,8-dihydropterin diphosphate. ATP + 6-(Hydroxymethyl)-7,8-dihydropterin <=> AMP + 6-Hydroxymethyl-7,8-dihydropterin diphosphate (R03503, EC 2.7.6.3). Catalysed by 2-amino-4-hydroxy-6-hydroxymethyldihydropteridine diphosphokinase: Pedsa_2103.
9) From the product of step 7: 6-(Hydroxymethyl)-7,8-dihydropterin => Dihydropteroate. 6-(Hydroxymethyl)-7,8-dihydropterin + 4-Aminobenzoate <=> Dihydropteroate + H2O (R03066, EC 2.5.1.15). Catalysed by dihydropteroate synthase: Pedsa_3680.
10) From the product of step 8: 6-Hydroxymethyl-7,8-dihydropterin diphosphate => Dihydropteroate. 6-Hydroxymethyl-7,8-dihydropterin diphosphate + 4-Aminobenzoate <=> Diphosphate + Dihydropteroate (R03067, EC 2.5.1.15). Catalysed by dihydropteroate synthase: Pedsa_3680.
11) Dihydropteroate => Dihydrofolate. ATP + Dihydropteroate + L-Glutamate <=> ADP + Orthophosphate + Dihydrofolate (R02237, EC 6.3.2.12, 6.3.2.17). Catalysed by dihydrofolate synthase / folylpolyglutamate synthase: Pedsa_1924.
12) Dihydrofolate <=> Tetrahydrofolate. Tetrahydrofolate + NAD+ <=> Dihydrofolate + NADH + H+ (R00936, EC 1.5.1.3). Catalysed by dihydrofolate reductase: Pedsa_2045. Alternatively: Tetrahydrofolate + NADP+ <=> Dihydrofolate + NADPH + H+ (R00939, EC 1.5.1.3). Catalysed by dihydrofolate reductase: Pedsa_2045.

## PreQ1 biosynthesis, GTP => 7-Aminomethyl-7-deazaguanine (module M00988, partly present)
1) GTP => Formamidopyrimidine nucleoside triphosphate. Reaction R00428 (Pedsa_2884), as in step 1 of module M00126.
2) Formamidopyrimidine nucleoside triphosphate => 2,5-Diaminopyrimidine nucleoside triphosphate. Reaction R05046 (Pedsa_2884), as in step 2 of module M00126.
3) 2,5-Diaminopyrimidine nucleoside triphosphate => 2,5-Diamino-6-(5'-triphosphoryl-3',4'-trihydroxy-2'-oxopentyl)-amino-4-oxopyrimidine. Reaction R05048 (Pedsa_2884), as in step 3 of module M00126.
4) 2,5-Diamino-6-(5'-triphosphoryl-3',4'-trihydroxy-2'-oxopentyl)-amino-4-oxopyrimidine => 7,8-Dihydroneopterin 3'-triphosphate. Reaction R04639 (Pedsa_2884), as in step 4 of module M00126.
5) 7,8-Dihydroneopterin 3'-triphosphate => 6-Carboxy-5,6,7,8-tetrahydropterin. 7,8-Dihydroneopterin 3'-triphosphate + H2O <=> 6-Carboxy-5,6,7,8-tetrahydropterin + Acetaldehyde + Triphosphate (R09959, EC 4.1.2.50). Catalysed by 6-pyruvoyltetrahydropterin/6-carboxytetrahydropterin synthase: Pedsa_2383, Pedsa_2885.
6) 6-Carboxy-5,6,7,8-tetrahydropterin => 7-Carboxy-7-carbaguanine. 6-Carboxy-5,6,7,8-tetrahydropterin <=> 7-Carboxy-7-carbaguanine + Ammonia (R10002, EC 4.3.99.3). Catalysed by 7-carboxy-7-deazaguanine synthase: Pedsa_1063.
7) 7-Carboxy-7-carbaguanine => 7-Cyano-7-carbaguanine. Reaction R09978. No gene is listed for this step.
8) 7-Cyano-7-carbaguanine => 7-Aminomethyl-7-carbaguanine. Reaction R07605. No gene is listed for this step.

## Further reactions
* GTP => 2,5-Diamino-6-(5-phospho-D-ribosylamino)pyrimidin-4(3H)-one. GTP + 4 H2O <=> Formate + 2,5-Diamino-6-(5-phospho-D-ribosylamino)pyrimidin-4(3H)-one + 2 Orthophosphate (R00425, EC 3.5.4.25). Catalysed by 3,4-dihydroxy 2-butanone 4-phosphate synthase / GTP cyclohydrolase II: Pedsa_0362.
* 7,8-Dihydroneopterin 3'-triphosphate => 6-Pyruvoyltetrahydropterin. 7,8-Dihydroneopterin 3'-triphosphate <=> 6-Pyruvoyltetrahydropterin + Triphosphate (R04286, EC 4.2.3.12). Catalysed by 6-pyruvoyltetrahydropterin/6-carboxytetrahydropterin synthase: Pedsa_2383, Pedsa_2885.
* 7,8-Dihydroneopterin => 7,8-Dihydroxanthopterin. 7,8-Dihydroneopterin + Oxygen <=> 7,8-Dihydroxanthopterin + Formate + Glycolaldehyde (R11037, EC 1.13.11.81). Catalysed by 7,8-dihydroneopterin aldolase/epimerase/oxygenase: Pedsa_1477.
* 7,8-Dihydroneopterin <=> 7,8-Dihydromonapterin (R11073, EC 5.1.99.8). Catalysed by 7,8-dihydroneopterin aldolase/epimerase/oxygenase: Pedsa_1477.
* Dihydrofolate <=> Folate. Dihydrofolate + NAD+ <=> Folate + NADH + H+ (R02235, EC 1.5.1.3). Catalysed by dihydrofolate reductase: Pedsa_2045.
* Folate => Tetrahydrofolate. Tetrahydrofolate + 2 NAD+ <=> Folate + 2 NADH + 2 H+ (R00937, EC 1.5.1.3). Catalysed by dihydrofolate reductase: Pedsa_2045.
* Tetrahydrofolate <=> THF-L-glutamate. ATP + Tetrahydrofolate + L-Glutamate <=> ADP + Orthophosphate + THF-L-glutamate (R00942, EC 6.3.2.17). Catalysed by dihydrofolate synthase / folylpolyglutamate synthase: Pedsa_1924.
* Folate => Tetrahydrofolate. Tetrahydrofolate + 2 NADP+ <=> Folate + 2 NADPH + 2 H+ (R00940, EC 1.5.1.3). Catalysed by dihydrofolate reductase: Pedsa_2045.
* Dihydrofolate <=> Folate. Dihydrofolate + NADP+ <=> Folate + NADPH + H+ (R02236, EC 1.5.1.3). Catalysed by dihydrofolate reductase: Pedsa_2045.
* 7,8-Dihydrobiopterin => Tetrahydrobiopterin. Tetrahydrobiopterin + NADP+ <=> 7,8-Dihydrobiopterin + NADPH + H+ (R11765, EC 1.5.1.3). Catalysed by dihydrofolate reductase: Pedsa_2045.
* Chorismate => 4-Amino-4-deoxychorismate. Chorismate + L-Glutamine <=> 4-Amino-4-deoxychorismate + L-Glutamate (R01716, EC 2.6.1.85). Catalysed by para-aminobenzoate synthetase component I: Pedsa_2024.
* THF-polyglutamate <=> THF-polyglutamate. ATP + THF-polyglutamate(n) + L-Glutamate <=> ADP + Orthophosphate + THF-polyglutamate(n+1) (R04241, EC 6.3.2.17). Catalysed by dihydrofolate synthase / folylpolyglutamate synthase: Pedsa_1924.

## Modules complete in this genome
* Tetrahydrofolate biosynthesis, GTP => THF (M00126)
